Organism: Neotoma lepida. Proteins placed by automatic annotation (unreviewed entries).

Other members. Genes: A6R68_11575 (A0A1A6FUQ6), A6R68_05043 (A0A1A6GJN3), A6R68_04376 (A0A1A6GMI0), A6R68_13330 (A0A1A6H0H7)

Pathway: phospholipid metabolism (lipid metabolism) in Neotoma lepida.
